MapMan bin: Redox homeostasis > controlled reactive oxygen generation > NADPH-oxidase (Rboh)
Species: Fragaria vesca
Database: MapMan bin assignment (PLAZA 5.0)
Identifier: 10.1.1
Parent bin: Redox homeostasis > controlled reactive oxygen generation

Genes assigned to this bin (7):
- FvH4_5g13850
- FvH4_1g09270
- FvH4_3g34420
- FvH4_5g10010
- FvH4_5g03310
- FvH4_4g22100
- FvH4_6g06490
